Organism: Oceanobacillus halophilus. Proteins placed by automatic annotation (unreviewed entries).

Sub-pathway: FMN from riboflavin (ATP route)
Step 1 of 1: riboflavin kinase (EC 2.7.1.26); FAD synthase (EC 2.7.7.2). Genes: D8M06_01590 (A0A495AC19)
  riboflavin + ATP = FMN + ADP + H(+) [RHEA:14357]
  FMN + ATP + H(+) = FAD + diphosphate [RHEA:17237]

Pathway: FMN biosynthesis (cofactor biosynthesis) in Oceanobacillus halophilus.
